Pathway: Viral life cycle - HIV-1 - Limnobaculum parvum
KEGG pathway lpv03250
Organism: Limnobaculum parvum (Prokaryotes > Bacteria > Enterobacteria > Limnobaculum)
Projected from a reference pathway through KEGG orthologs, so not all of it need apply to this organism.
Class: Genetic Information Processing > Information processing in viruses

Genes:
HYN51_08295: peptidylprolyl isomerase A [K03767; EC 5.2.1.8]
